Organism: Halanaerobium kushneri. Proteins placed by automatic annotation (unreviewed entries).

Sub-pathway: indole and pyruvate from L-tryptophan
Step 1 of 1: tryptophanase (EC 4.1.99.1). Genes: tnaA (SAMN05421834_12142, A0A1N7A6H7)
  L-tryptophan + H2O = indole + pyruvate + NH4(+) [RHEA:19553]

Pathway: L-tryptophan degradation via pyruvate pathway (amino-acid degradation) in Halanaerobium kushneri.
